# Fatty acid degradation - Alteromonas marina
KEGG pathway amab00071
Organism: Alteromonas marina (Prokaryotes > Bacteria > other Gammaproteobacteria > Alteromonas)
Derived from the reference map by orthology, which does not show that the pathway is active here.
Only part of this genome's gene assignments is listed here.
Class: Metabolism > Lipid metabolism

beta-Oxidation (module M00087, complete in this genome)
1. Palmitoyl-CoA => trans-Hexadec-2-enoyl-CoA. Palmitoyl-CoA + FAD <=> trans-Hexadec-2-enoyl-CoA + FADH2 (R01279, EC 1.3.8.7). Catalysed by acyl-CoA dehydrogenase: ACI7YQ_00665, ACI7YQ_10920.
2. trans-Hexadec-2-enoyl-CoA <=> (S)-3-Hydroxyhexadecanoyl-CoA. (S)-3-Hydroxyhexadecanoyl-CoA <=> trans-Hexadec-2-enoyl-CoA + H2O (R04738, EC 4.2.1.17). Catalysed by 3-hydroxyacyl-CoA dehydrogenase / enoyl-CoA hydratase / 3-hydroxybutyryl-CoA epimerase: fadJ (ACI7YQ_05920); 3-hydroxyacyl-CoA dehydrogenase / enoyl-CoA hydratase / 3-hydroxybutyryl-CoA epimerase / enoyl-CoA isomerase: fadB (ACI7YQ_02550).
3. (S)-3-Hydroxyhexadecanoyl-CoA <=> 3-Oxopalmitoyl-CoA. (S)-3-Hydroxyhexadecanoyl-CoA + NAD+ <=> 3-Oxopalmitoyl-CoA + NADH + H+ (R04737, EC 1.1.1.35). Catalysed by 3-hydroxyacyl-CoA dehydrogenase / enoyl-CoA hydratase / 3-hydroxybutyryl-CoA epimerase: fadJ; 3-hydroxyacyl-CoA dehydrogenase / enoyl-CoA hydratase / 3-hydroxybutyryl-CoA epimerase / enoyl-CoA isomerase: fadB; 3-hydroxyacyl-CoA dehydrogenase: ACI7YQ_08170.
4. 3-Oxopalmitoyl-CoA <=> Tetradecanoyl-CoA + Acetyl-CoA. Tetradecanoyl-CoA + Acetyl-CoA <=> CoA + 3-Oxopalmitoyl-CoA (R03991, EC 2.3.1.16). Catalysed by acetyl-CoA acyltransferase: fadA (ACI7YQ_02545), fadI (ACI7YQ_05915), ACI7YQ_08175.
5. Tetradecanoyl-CoA => trans-Tetradec-2-enoyl-CoA. Tetradecanoyl-CoA + FAD <=> trans-Tetradec-2-enoyl-CoA + FADH2 (R03990, EC 1.3.8.7). Catalysed by acyl-CoA dehydrogenase: ACI7YQ_00665, ACI7YQ_10920.
6. trans-Tetradec-2-enoyl-CoA <=> (S)-3-Hydroxytetradecanoyl-CoA. (S)-3-Hydroxytetradecanoyl-CoA <=> trans-Tetradec-2-enoyl-CoA + H2O (R04740, EC 4.2.1.17). Catalysed by 3-hydroxyacyl-CoA dehydrogenase / enoyl-CoA hydratase / 3-hydroxybutyryl-CoA epimerase: fadJ; 3-hydroxyacyl-CoA dehydrogenase / enoyl-CoA hydratase / 3-hydroxybutyryl-CoA epimerase / enoyl-CoA isomerase: fadB.
7. (S)-3-Hydroxytetradecanoyl-CoA <=> 3-Oxotetradecanoyl-CoA. (S)-3-Hydroxytetradecanoyl-CoA + NAD+ <=> 3-Oxotetradecanoyl-CoA + NADH (R04739, EC 1.1.1.35). Catalysed by 3-hydroxyacyl-CoA dehydrogenase / enoyl-CoA hydratase / 3-hydroxybutyryl-CoA epimerase: fadJ; 3-hydroxyacyl-CoA dehydrogenase / enoyl-CoA hydratase / 3-hydroxybutyryl-CoA epimerase / enoyl-CoA isomerase: fadB; 3-hydroxyacyl-CoA dehydrogenase: ACI7YQ_08170.
8. 3-Oxotetradecanoyl-CoA <=> Lauroyl-CoA + Acetyl-CoA. Lauroyl-CoA + Acetyl-CoA <=> CoA + 3-Oxotetradecanoyl-CoA (R03858, EC 2.3.1.16). Catalysed by acetyl-CoA acyltransferase: fadA, fadI, ACI7YQ_08175.
9. Lauroyl-CoA => 2-trans-Dodecenoyl-CoA. Lauroyl-CoA + FAD <=> 2-trans-Dodecenoyl-CoA + FADH2 (R03857, EC 1.3.8.7). Catalysed by acyl-CoA dehydrogenase: ACI7YQ_00665, ACI7YQ_10920.
10. 2-trans-Dodecenoyl-CoA <=> (S)-3-Hydroxydodecanoyl-CoA. (S)-3-Hydroxydodecanoyl-CoA <=> 2-trans-Dodecenoyl-CoA + H2O (R04170, EC 4.2.1.17). Catalysed by 3-hydroxyacyl-CoA dehydrogenase / enoyl-CoA hydratase / 3-hydroxybutyryl-CoA epimerase: fadJ; 3-hydroxyacyl-CoA dehydrogenase / enoyl-CoA hydratase / 3-hydroxybutyryl-CoA epimerase / enoyl-CoA isomerase: fadB.
11. (S)-3-Hydroxydodecanoyl-CoA <=> 3-Oxododecanoyl-CoA. (S)-3-Hydroxydodecanoyl-CoA + NAD+ <=> 3-Oxododecanoyl-CoA + NADH + H+ (R04741, EC 1.1.1.35). Catalysed by 3-hydroxyacyl-CoA dehydrogenase / enoyl-CoA hydratase / 3-hydroxybutyryl-CoA epimerase: fadJ; 3-hydroxyacyl-CoA dehydrogenase / enoyl-CoA hydratase / 3-hydroxybutyryl-CoA epimerase / enoyl-CoA isomerase: fadB; 3-hydroxyacyl-CoA dehydrogenase: ACI7YQ_08170.
12. 3-Oxododecanoyl-CoA <=> Decanoyl-CoA + Acetyl-CoA. Decanoyl-CoA + Acetyl-CoA <=> CoA + 3-Oxododecanoyl-CoA (R04742, EC 2.3.1.16). Catalysed by acetyl-CoA acyltransferase: fadA, fadI, ACI7YQ_08175.
13. Decanoyl-CoA => trans-Dec-2-enoyl-CoA. Decanoyl-CoA + FAD <=> trans-Dec-2-enoyl-CoA + FADH2 (R04754, EC 1.3.8.7). Catalysed by acyl-CoA dehydrogenase: ACI7YQ_00665, ACI7YQ_10920.
14. trans-Dec-2-enoyl-CoA <=> (S)-Hydroxydecanoyl-CoA. (S)-Hydroxydecanoyl-CoA <=> trans-Dec-2-enoyl-CoA + H2O (R04744, EC 4.2.1.17). Catalysed by 3-hydroxyacyl-CoA dehydrogenase / enoyl-CoA hydratase / 3-hydroxybutyryl-CoA epimerase: fadJ; 3-hydroxyacyl-CoA dehydrogenase / enoyl-CoA hydratase / 3-hydroxybutyryl-CoA epimerase / enoyl-CoA isomerase: fadB.
15. (S)-Hydroxydecanoyl-CoA <=> 3-Oxodecanoyl-CoA. (S)-Hydroxydecanoyl-CoA + NAD+ <=> 3-Oxodecanoyl-CoA + NADH + H+ (R04743, EC 1.1.1.35). Catalysed by 3-hydroxyacyl-CoA dehydrogenase: ACI7YQ_08170.
16. 3-Oxodecanoyl-CoA <=> Octanoyl-CoA + Acetyl-CoA. Octanoyl-CoA + Acetyl-CoA <=> CoA + 3-Oxodecanoyl-CoA (R03778, EC 2.3.1.16). Catalysed by acetyl-CoA acyltransferase: fadA, fadI, ACI7YQ_08175.
17. Octanoyl-CoA => trans-Oct-2-enoyl-CoA. Octanoyl-CoA + FAD <=> trans-Oct-2-enoyl-CoA + FADH2 (R03777, EC 1.3.8.7). Catalysed by acyl-CoA dehydrogenase: ACI7YQ_00665, ACI7YQ_10920.
18. trans-Oct-2-enoyl-CoA <=> (S)-3-Hydroxyoctanoyl-CoA. (S)-3-Hydroxyoctanoyl-CoA <=> trans-Oct-2-enoyl-CoA + H2O (R04746, EC 4.2.1.17). Catalysed by 3-hydroxyacyl-CoA dehydrogenase / enoyl-CoA hydratase / 3-hydroxybutyryl-CoA epimerase: fadJ; 3-hydroxyacyl-CoA dehydrogenase / enoyl-CoA hydratase / 3-hydroxybutyryl-CoA epimerase / enoyl-CoA isomerase: fadB.
19. (S)-3-Hydroxyoctanoyl-CoA <=> 3-Oxooctanoyl-CoA. (S)-3-Hydroxyoctanoyl-CoA + NAD+ <=> 3-Oxooctanoyl-CoA + NADH + H+ (R04745, EC 1.1.1.35). Catalysed by 3-hydroxyacyl-CoA dehydrogenase / enoyl-CoA hydratase / 3-hydroxybutyryl-CoA epimerase: fadJ; 3-hydroxyacyl-CoA dehydrogenase / enoyl-CoA hydratase / 3-hydroxybutyryl-CoA epimerase / enoyl-CoA isomerase: fadB; 3-hydroxyacyl-CoA dehydrogenase: ACI7YQ_08170.
20. 3-Oxooctanoyl-CoA <=> Hexanoyl-CoA + Acetyl-CoA. Hexanoyl-CoA + Acetyl-CoA <=> CoA + 3-Oxooctanoyl-CoA (R04747, EC 2.3.1.16). Catalysed by acetyl-CoA acyltransferase: fadA, fadI, ACI7YQ_08175.
21. Hexanoyl-CoA => trans-Hex-2-enoyl-CoA. Hexanoyl-CoA + FAD <=> trans-Hex-2-enoyl-CoA + FADH2 (R04751, EC 1.3.8.7). Catalysed by acyl-CoA dehydrogenase: ACI7YQ_00665, ACI7YQ_10920.
22. trans-Hex-2-enoyl-CoA <=> (S)-Hydroxyhexanoyl-CoA. (S)-Hydroxyhexanoyl-CoA <=> trans-Hex-2-enoyl-CoA + H2O (R04749, EC 4.2.1.17). Catalysed by 3-hydroxyacyl-CoA dehydrogenase / enoyl-CoA hydratase / 3-hydroxybutyryl-CoA epimerase: fadJ; 3-hydroxyacyl-CoA dehydrogenase / enoyl-CoA hydratase / 3-hydroxybutyryl-CoA epimerase / enoyl-CoA isomerase: fadB.
23. (S)-Hydroxyhexanoyl-CoA <=> 3-Oxohexanoyl-CoA. (S)-Hydroxyhexanoyl-CoA + NAD+ <=> 3-Oxohexanoyl-CoA + NADH + H+ (R04748, EC 1.1.1.35). Catalysed by 3-hydroxyacyl-CoA dehydrogenase / enoyl-CoA hydratase / 3-hydroxybutyryl-CoA epimerase: fadJ; 3-hydroxyacyl-CoA dehydrogenase / enoyl-CoA hydratase / 3-hydroxybutyryl-CoA epimerase / enoyl-CoA isomerase: fadB; 3-hydroxyacyl-CoA dehydrogenase: ACI7YQ_08170.
24. 3-Oxohexanoyl-CoA <=> Butanoyl-CoA + Acetyl-CoA. Acetyl-CoA + Butanoyl-CoA <=> CoA + 3-Oxohexanoyl-CoA (R01177, EC 2.3.1.16, 2.3.1.9). Catalysed by acetyl-CoA C-acetyltransferase: ACI7YQ_07805; acetyl-CoA acyltransferase: fadA, fadI, ACI7YQ_08175.
25. Butanoyl-CoA => Crotonoyl-CoA. Butanoyl-CoA + FAD <=> FADH2 + Crotonoyl-CoA (R01175, EC 1.3.8.7). Catalysed by acyl-CoA dehydrogenase: ACI7YQ_00665, ACI7YQ_10920.
26. Crotonoyl-CoA <=> (S)-3-Hydroxybutanoyl-CoA. (S)-3-Hydroxybutanoyl-CoA <=> Crotonoyl-CoA + H2O (R03026, EC 4.2.1.17). Catalysed by 3-hydroxyacyl-CoA dehydrogenase / enoyl-CoA hydratase / 3-hydroxybutyryl-CoA epimerase: fadJ; 3-hydroxyacyl-CoA dehydrogenase / enoyl-CoA hydratase / 3-hydroxybutyryl-CoA epimerase / enoyl-CoA isomerase: fadB.
27. (S)-3-Hydroxybutanoyl-CoA <=> Acetoacetyl-CoA. (S)-3-Hydroxybutanoyl-CoA + NAD+ <=> Acetoacetyl-CoA + NADH + H+ (R01975, EC 1.1.1.35). Catalysed by 3-hydroxyacyl-CoA dehydrogenase / enoyl-CoA hydratase / 3-hydroxybutyryl-CoA epimerase: fadJ; 3-hydroxyacyl-CoA dehydrogenase / enoyl-CoA hydratase / 3-hydroxybutyryl-CoA epimerase / enoyl-CoA isomerase: fadB; 3-hydroxyacyl-CoA dehydrogenase: ACI7YQ_08170.
28. Acetoacetyl-CoA <=> Acetyl-CoA. 2 Acetyl-CoA <=> CoA + Acetoacetyl-CoA (R00238, EC 2.3.1.16, 2.3.1.9). Catalysed by acetyl-CoA C-acetyltransferase: ACI7YQ_07805; acetyl-CoA acyltransferase: fadA, fadI, ACI7YQ_08175.

Further reactions
Hexadecanoic acid <=> Palmitoyl-CoA. ATP + Hexadecanoic acid + CoA <=> AMP + Palmitoyl-CoA + Diphosphate (R01280, EC 6.2.1.3). Catalysed by long-chain-fatty-acid---CoA ligase: ACI7YQ_03235, ACI7YQ_11340, fadD (ACI7YQ_12230).
(S)-3-Hydroxybutanoyl-CoA <=> (R)-3-Hydroxybutanoyl-CoA (R03276, EC 5.1.2.3). Catalysed by 3-hydroxyacyl-CoA dehydrogenase / enoyl-CoA hydratase / 3-hydroxybutyryl-CoA epimerase: fadJ; 3-hydroxyacyl-CoA dehydrogenase / enoyl-CoA hydratase / 3-hydroxybutyryl-CoA epimerase / enoyl-CoA isomerase: fadB.
cis,cis-3,6-Dodecadienoyl-CoA <=> trans,cis-Lauro-2,6-dienoyl-CoA (R04756, EC 5.3.3.8). Catalysed by 3-hydroxyacyl-CoA dehydrogenase / enoyl-CoA hydratase / 3-hydroxybutyryl-CoA epimerase / enoyl-CoA isomerase: fadB.
Primary alcohol <=> Aldehyde. Primary alcohol + NAD+ <=> Aldehyde + NADH + H+ (R00623, EC 1.1.1.1). Catalysed by S-(hydroxymethyl)glutathione dehydrogenase / alcohol dehydrogenase: ACI7YQ_14835.
Aldehyde <=> Fatty acid. Aldehyde + NAD+ + H2O <=> Fatty acid + NADH + H+ (R00631, EC 1.2.1.3). Catalysed by aldehyde dehydrogenase (NAD+): ACI7YQ_02305.

Modules complete in this genome
beta-Oxidation, acyl-CoA synthesis (M00086)
beta-Oxidation (M00087)
